Cysteine Metabolism in Vibrio breoganii FF50
Subsystem of EMBL GEMs Vibrio breoganii FF50, a genome-scale metabolic model of Vibrio breoganii FF50. It holds 11 reactions and 25 genes.
The model file names no subsystems; reactions are grouped by the subsystem or pathway that their identifiers have in BiGG, VMH, KEGG or MetaCyc, so a group may be only a fragment of its pathway.

- Cys-Gly + H2O => L-Cysteine + Glycine in the cytosol. Alanyl aminopeptidase (cys-gly) (EC 3.4.13.18), encoded by WP_017028274.1 or pepA [WP_017032853_1] or OCU35_RS02870 [WP_017242581_1] or WP_065210174.1.
- L-Cysteine + H2O => Hydrogen sulfide + Ammonium + Pyruvate in the cytosol. Cysteine Desulfhydrase (EC 4.4.1.8), encoded by WP_065209757.1.
- O-Acetyl-L-serine + Hydrogen sulfide => Acetate + L-Cysteine + H+ in the cytosol. Cysteine synthase (EC 2.5.1.65), encoded by WP_017027845.1 or WP_017029256.1.
- L-Cysteine => L-Alanine + Sulfur in the cytosol. Cysteine desulfurase, encoded by OCU35_RS02870 [WP_017242581_1].
- ATP + GTP + H2O + Sulfate => Adenosine 5'-phosphosulfate + GDP + Phosphate + Diphosphate in the cytosol. Sulfate adenyltransferase (EC 2.7.7.4), encoded by tuf [WP_065210307_1] or (WP_065210860.1 and WP_065210871.1).
- Adenosine 5'-phosphosulfate + ATP => ADP + H+ + 3'-Phosphoadenylyl sulfate in the cytosol. Adenylyl-sulfate kinase (EC 2.7.1.25), encoded by WP_065210858.1 or WP_065210870.1 or WP_065210873.1.
- 3'-Phosphoadenylyl sulfate + Reduced thioredoxin => 2 H+ + Adenosine 3',5'-bisphosphate + Sulfite + Oxidized thioredoxin in the cytosol. Phosphoadenylyl-sulfate reductase (thioredoxin) (EC 1.8.4.8), encoded by trxA [WP_017027074_1] or OCU35_RS01355 [WP_017027490_1] or WP_017029002.1 or (trxA [WP_017027074_1] and OCU35_RS01355 [WP_017027490_1]) or (OCU35_RS01355 [WP_017027490_1] and WP_017029002.1).
- H2O + Adenosine 3',5'-bisphosphate => AMP + Phosphate in the cytosol. 3',5'-bisphosphate nucleotidase (EC 3.1.3.7), encoded by WP_017029373.1.
- 5 H+ + 3 NADPH + Sulfite => 3 H2O + Hydrogen sulfide + 3 NADP+ in the cytosol. Sulfite reductase  NADPH2 (EC 1.8.1.2), encoded by mioC [WP_026012829_1] or (WP_017027491.1 and WP_017027492.1).
- Glutaredoxin (reduced) + 3'-Phosphoadenylyl sulfate => Glutaredoxin (oxidized) + 2 H+ + Adenosine 3',5'-bisphosphate + Sulfite in the cytosol. Phosphoadenylyl-sulfate reductase (glutaredoxin) (EC 1.8.4.8), encoded by grxD [WP_017027025_1] or OCU35_RS01355 [WP_017027490_1] or WP_017028800.1 or WP_065211154.1 or (grxD [WP_017027025_1] and OCU35_RS01355 [WP_017027490_1]) or (OCU35_RS01355 [WP_017027490_1] and WP_017028698.1) or (OCU35_RS01355 [WP_017027490_1] and WP_017028800.1) or (OCU35_RS01355 [WP_017027490_1] and WP_065211154.1).
- Acetyl-CoA + L-Serine <=> O-Acetyl-L-serine + CoA in the cytosol. Serine O-acetyltransferase (EC 2.3.1.30), encoded by cysE [WP_017027334_1].